One subsystem of Path2Models BMID000000142730, a genome-scale metabolic model of Synergistetes bacterium SGP1: 5 reactions and 2 genes.
The model assigns no subsystems; reactions are grouped by the KEGG pathway of their KEGG reaction, so a group may be only a fragment of its pathway. Arrows are two-way because the pipeline did not curate directions.

reaction | equation | compartment | EC | gene rule | PMID
R06859 | H(+) + Phylloquinone + S-adenosyl-L-homocysteine <-> S-adenosyl-L-methionine + demethylphylloquinone | intracellular | 2.1.1.163 | SY1_06330 | -
S-adenosyl-L-methione:demethylmenaquinone methyltransferase | H(+) + S-adenosyl-L-homocysteine + Menaquinone <-> S-adenosyl-L-methionine + 2-Demethylmenaquinone | intracellular | 2.1.1.163 | SY1_06330 | -
R08774 | S-adenosyl-L-homocysteine + 2-Polyprenyl-3-methyl-6-methoxy-1,4-benzoquinone <-> S-adenosyl-L-methionine + 2-Polyprenyl-6-methoxy-1,4-benzoquinone | intracellular | 2.1.1.201 | SY1_06330 | -
methyltransferase | H(+) + S-adenosyl-L-homocysteine + 2-Octaprenyl-3-methyl-6-methoxy-1,4-benzoquinone <-> S-adenosyl-L-methionine + 6-methoxy-2-octaprenyl-1,4-benzoquinone | intracellular | 2.1.1.163, 2.1.1.201 | SY1_06330 | -
L-tyrosine:2-oxoglutarate aminotransferase | 2-oxoglutarate + L-tyrosine zwitterion <-> 3-(4-hydroxyphenyl)pyruvate + L-glutamate | intracellular | 2.6.1.1, 2.6.1.5, 2.6.1.57, 2.6.1.9 | SY1_20750 | -

Genes: SY1_06330, SY1_20750

Subsystem: Ubiquinone and other terpenoid-quinone biosynthesis